# Photosynthesis > photophosphorylation > photosystem II > assembly > assembly factor (RBD1)

Organism: Physcomitrium patens
Source: MapMan bin assignment (MapMan store resource 542)

Genes assigned to this bin (2):
- pp3c1_22450v3.1
- pp3c2_13970v3.1

Identifier: 1.1.1.3.14
Parent bin: Photosynthesis > photophosphorylation > photosystem II > assembly
